A KEGG organism pathway
Organism: Methylomarinovum caldicuralii (Prokaryotes > Bacteria > other Gammaproteobacteria > Methylomarinovum)
Projected from a reference pathway through KEGG orthologs, so not all of it need apply to this organism.

## Reactions
L-Leucine <=> 4-Methyl-2-oxopentanoate. L-Leucine + 2-Oxoglutarate <=> 4-Methyl-2-oxopentanoate + L-Glutamate (R01090, EC 2.6.1.42). Catalysed by branched-chain amino acid aminotransferase: MIT9_P1559.
Enzyme N6-(dihydrolipoyl)lysine => Enzyme N6-(lipoyl)lysine. Enzyme N6-(dihydrolipoyl)lysine + NAD+ <=> Enzyme N6-(lipoyl)lysine + NADH + H+ (R07618, EC 1.8.1.4). Catalysed by dihydrolipoyl dehydrogenase: MIT9_P0994.
2-Methylbut-2-enoyl-CoA => (2S,3S)-3-Hydroxy-2-methylbutanoyl-CoA. (2S,3S)-3-Hydroxy-2-methylbutanoyl-CoA <=> 2-Methylbut-2-enoyl-CoA + H2O (R04204, EC 4.2.1.17). Catalysed by 3-hydroxyacyl-CoA dehydrogenase / enoyl-CoA hydratase / 3-hydroxybutyryl-CoA epimerase: MIT9_P2362.
(2S,3S)-3-Hydroxy-2-methylbutanoyl-CoA <=> 2-Methylacetoacetyl-CoA. (2S,3S)-3-Hydroxy-2-methylbutanoyl-CoA + NAD+ <=> 2-Methylacetoacetyl-CoA + NADH + H+ (R04203, EC 1.1.1.35). Catalysed by 3-hydroxyacyl-CoA dehydrogenase / enoyl-CoA hydratase / 3-hydroxybutyryl-CoA epimerase: MIT9_P2362.
Acetyl-CoA <=> Acetoacetyl-CoA. 2 Acetyl-CoA <=> CoA + Acetoacetyl-CoA (R00238, EC 2.3.1.9). Catalysed by acetyl-CoA C-acetyltransferase: MIT9_P2365.
2-Methylprop-2-enoyl-CoA => (S)-3-Hydroxyisobutyryl-CoA. 2-Methylprop-2-enoyl-CoA + H2O <=> (S)-3-Hydroxyisobutyryl-CoA (R04224, EC 4.2.1.17). Catalysed by 3-hydroxyacyl-CoA dehydrogenase / enoyl-CoA hydratase / 3-hydroxybutyryl-CoA epimerase: MIT9_P2362.
(S)-3-Hydroxyisobutyrate <=> (S)-Methylmalonate semialdehyde. (S)-3-Hydroxyisobutyrate + NAD+ <=> (S)-Methylmalonate semialdehyde + NADH + H+ (R05066, EC 1.1.1.31). Catalysed by 3-hydroxyisobutyrate dehydrogenase: MIT9_P1909, MIT9_P0344.
3-Methylcrotonyl-CoA <=> 3-Hydroxyisovaleryl-CoA. 3-Hydroxyisovaleryl-CoA <=> 3-Methylcrotonyl-CoA + H2O (R04137, EC 4.2.1.17). Catalysed by 3-hydroxyacyl-CoA dehydrogenase / enoyl-CoA hydratase / 3-hydroxybutyryl-CoA epimerase: MIT9_P2362.
L-Valine <=> 3-Methyl-2-oxobutanoic acid. L-Valine + 2-Oxoglutarate <=> 3-Methyl-2-oxobutanoic acid + L-Glutamate (R01214, EC 2.6.1.42). Catalysed by branched-chain amino acid aminotransferase: MIT9_P1559.
L-Isoleucine <=> (S)-3-Methyl-2-oxopentanoic acid. L-Isoleucine + 2-Oxoglutarate <=> (S)-3-Methyl-2-oxopentanoic acid + L-Glutamate (R02199, EC 2.6.1.42). Catalysed by branched-chain amino acid aminotransferase: MIT9_P1559.

Name of this pathway: Valine, leucine and isoleucine degradation - Methylomarinovum caldicuralii
KEGG pathway mcau00280
Class: Metabolism > Amino acid metabolism
